Pathway: Lysine biosynthesis - Fluviispira sanaruensis
KEGG pathway sbf00300
Organism: Fluviispira sanaruensis (Prokaryotes > Bacteria > Bdellovibrionota > Fluviispira)
The steps and any description are KEGG's general ones. This genome's genes are matched to them by orthology.
Class: Metabolism > Amino acid metabolism

Lysine biosynthesis, succinyl-DAP pathway, aspartate => lysine (module M00016, partly present)
Step 1: L-Aspartate => 4-Phospho-L-aspartate. ATP + L-Aspartate <=> ADP + 4-Phospho-L-aspartate (R00480, EC 2.7.2.4). Catalysed by aspartate kinase: JCM31447_25850, JCM31447_27670; bifunctional aspartokinase / homoserine dehydrogenase 1: JCM31447_14470.
Step 2: 4-Phospho-L-aspartate => L-Aspartate 4-semialdehyde. L-Aspartate 4-semialdehyde + Orthophosphate + NADP+ <=> 4-Phospho-L-aspartate + NADPH + H+ (R02291, EC 1.2.1.11). Catalysed by aspartate-semialdehyde dehydrogenase: JCM31447_19720.
Step 3: L-Aspartate 4-semialdehyde => (2S,4S)-4-Hydroxy-2,3,4,5-tetrahydrodipicolinate. L-Aspartate 4-semialdehyde + Pyruvate <=> (2S,4S)-4-Hydroxy-2,3,4,5-tetrahydrodipicolinate + H2O (R10147, EC 4.3.3.7). Catalysed by 4-hydroxy-tetrahydrodipicolinate synthase: JCM31447_22250.
Step 4: (2S,4S)-4-Hydroxy-2,3,4,5-tetrahydrodipicolinate => 2,3,4,5-Tetrahydrodipicolinate. 2,3,4,5-Tetrahydrodipicolinate + NAD+ + H2O <=> (2S,4S)-4-Hydroxy-2,3,4,5-tetrahydrodipicolinate + NADH + H+ (R04198, EC 1.17.1.8). Catalysed by 4-hydroxy-tetrahydrodipicolinate reductase: JCM31447_24640. Alternatively: 2,3,4,5-Tetrahydrodipicolinate + NADP+ + H2O <=> (2S,4S)-4-Hydroxy-2,3,4,5-tetrahydrodipicolinate + NADPH + H+ (R04199, EC 1.17.1.8). Catalysed by 4-hydroxy-tetrahydrodipicolinate reductase: JCM31447_24640.
Step 5: 2,3,4,5-Tetrahydrodipicolinate => N-Succinyl-2-L-amino-6-oxoheptanedioate. Succinyl-CoA + 2,3,4,5-Tetrahydrodipicolinate + H2O <=> CoA + N-Succinyl-2-L-amino-6-oxoheptanedioate (R04365, EC 2.3.1.117). Catalysed by 2,3,4,5-tetrahydropyridine-2,6-dicarboxylate N-succinyltransferase: dapD (JCM31447_30420).
Step 6: N-Succinyl-2-L-amino-6-oxoheptanedioate <=> N-Succinyl-LL-2,6-diaminoheptanedioate. Reaction R04475. No gene is listed for this step.
Step 7: N-Succinyl-LL-2,6-diaminoheptanedioate => LL-2,6-Diaminoheptanedioate. Reaction R02734. No gene is listed for this step.
Step 8: LL-2,6-Diaminoheptanedioate <=> meso-2,6-Diaminoheptanedioate (R02735, EC 5.1.1.7). Catalysed by diaminopimelate epimerase: JCM31447_18120.
Step 9: meso-2,6-Diaminoheptanedioate => L-Lysine. meso-2,6-Diaminoheptanedioate <=> L-Lysine + CO2 (R00451, EC 4.1.1.20). Catalysed by diaminopimelate decarboxylase: JCM31447_14340.

Further reactions
  meso-2,6-Diaminoheptanedioate => UDP-N-acetylmuramoyl-L-alanyl-gamma-D-glutamyl-meso-2,6-diaminopimelate. ATP + UDP-N-acetylmuramoyl-L-alanyl-D-glutamate + meso-2,6-Diaminoheptanedioate <=> ADP + Orthophosphate + UDP-N-acetylmuramoyl-L-alanyl-gamma-D-glutamyl-meso-2,6-diaminopimelate (R02788, EC 6.3.2.13). Catalysed by UDP-N-acetylmuramoyl-L-alanyl-D-glutamate--2,6-diaminopimelate ligase: JCM31447_309200.
  UDP-N-acetylmuramoyl-L-alanyl-gamma-D-glutamyl-meso-2,6-diaminopimelate => UDP-N-acetylmuramoyl-L-alanyl-D-glutamyl-6-carboxy-L-lysyl-D-alanyl-D-alanine. ATP + UDP-N-acetylmuramoyl-L-alanyl-gamma-D-glutamyl-meso-2,6-diaminopimelate + D-Alanyl-D-alanine <=> ADP + Orthophosphate + UDP-N-acetylmuramoyl-L-alanyl-D-glutamyl-6-carboxy-L-lysyl-D-alanyl-D-alanine (R04617, EC 6.3.2.10). Catalysed by UDP-N-acetylmuramoyl-tripeptide--D-alanyl-D-alanine ligase: JCM31447_21720.
  L-Homoserine <=> L-Aspartate 4-semialdehyde. L-Homoserine + NAD+ <=> L-Aspartate 4-semialdehyde + NADH + H+ (R01773, EC 1.1.1.3). Catalysed by homoserine dehydrogenase: JCM31447_24020; bifunctional aspartokinase / homoserine dehydrogenase 1: JCM31447_14470.
  L-Homoserine <=> L-Aspartate 4-semialdehyde. L-Homoserine + NADP+ <=> L-Aspartate 4-semialdehyde + NADPH + H+ (R01775, EC 1.1.1.3). Catalysed by homoserine dehydrogenase: JCM31447_24020; bifunctional aspartokinase / homoserine dehydrogenase 1: JCM31447_14470.
